RNA polymerase - Acidithiobacillus ferrivorans
KEGG pathway afi03020
Organism: Acidithiobacillus ferrivorans (Prokaryotes > Bacteria > other Pseudomonadota > Acidithiobacillus)
Derived from the reference map by orthology, which does not show that the pathway is active here.
Class: Genetic Information Processing > Transcription

## Genes
Acife_2717: DNA-directed RNA polymerase subunit beta [K03043; EC 2.7.7.6]
Acife_2716: DNA-directed RNA polymerase subunit beta' [K03046; EC 2.7.7.6]
Acife_2683: DNA-directed RNA polymerase subunit alpha [K03040; EC 2.7.7.6]
Acife_2224: DNA-directed RNA polymerase subunit omega [K03060; EC 2.7.7.6]
